One subsystem of EMBL GEMs Xylanimonas cellulosilytica DSM 15894, a genome-scale metabolic model of Xylanimonas cellulosilytica DSM 15894: 3 reactions and 1 gene.
The model file names no subsystems; reactions are grouped by the subsystem or pathway that their identifiers have in BiGG, VMH, KEGG or MetaCyc, so a group may be only a fragment of its pathway.

1. 4-hydroxyphenylacetate transport via diffusion (extracellular to periplasm)
   4-Hydroxyphenylacetate [extracellular space] <=> 4-Hydroxyphenylacetate [periplasm]
   Genes: WP_012878794.1

2. Protoheme transport irreversible out via diffusion (periplasm to extracellular)
   Protoheme [periplasm] => Protoheme [extracellular space]

3. Salmochelin S4 Fe III transport via ton system extracellular
   H+ [periplasm] + Salmochelin-S4-Fe-III [extracellular space] => H+ [cytosol] + Salmochelin-S4-Fe-III [periplasm]

Subsystem: Transport, Outer Membrane